3-deoxy-D-manno-octulosonate biosynthesis in Rhodovarius crocodyli

Class: Carbohydrate biosynthesis. Proteins placed by automatic annotation (unreviewed entries).

Sub-pathway: 3-deoxy-D-manno-octulosonate from D-ribulose 5-phosphate
Step 2 of 3: 3-deoxy-8-phosphooctulonate synthase (EC 2.5.1.55). Genes: kdsA (EOD42_12185, A0A437ME58)
  D-arabinose 5-phosphate + phosphoenolpyruvate + H2O = 3-deoxy-alpha-D-manno-2-octulosonate-8-phosphate + phosphate [RHEA:14053]
